IMP biosynthesis via salvage pathway in Microbacterium telephonicum

Class: Purine metabolism. Proteins placed by automatic annotation (unreviewed entries).

Sub-pathway: IMP from hypoxanthine
Step 1 of 1: hypoxanthine phosphoribosyltransferase (EC 2.4.2.8). Genes: C7474_0339 (A0A498CJJ8)
  IMP + diphosphate = hypoxanthine + 5-phospho-alpha-D-ribose 1-diphosphate [RHEA:17973]
  GMP + diphosphate = guanine + 5-phospho-alpha-D-ribose 1-diphosphate [RHEA:25424]
